One subsystem of EMBL GEMs Labrenzia alba CECT 7551, a genome-scale metabolic model of Labrenzia alba CECT 7551: 3 reactions and 2 genes.
The model file names no subsystems; reactions are grouped by the subsystem or pathway that their identifiers have in BiGG, VMH, KEGG or MetaCyc, so a group may be only a fragment of its pathway.

1. L-2,3,4,5-tetrahydrodipicolinate N2-acetyltransferase, EC 2.3.1.89
   Acetyl-CoA + H2O + 2,3,4,5-Tetrahydrodipicolinate => CoA + N-Acetyl-L-2-amino-6-oxopimelate  (cytosol)
   Genes: WP_055677979.1

2. E N-acetyl-L,L-diaminopimelate aminotransferase, EC 2.6.1.-
   L-Glutamate + N-Acetyl-L-2-amino-6-oxopimelate <=> 2-Oxoglutarate + N6-Acetyl-LL-2,6-diaminoheptanedioate  (cytosol)
   Genes: WP_055676018.1

3. N-acetyl-L,L-diaminopimelate deacetylase, EC 3.5.1.47
   H2O + N6-Acetyl-LL-2,6-diaminoheptanedioate <=> LL-2,6-Diaminoheptanedioate + Acetate  (cytosol)

Subsystem: Lysine biosynthesis